# Solute transport > porins

Organism: Allium sativum
Source: MapMan bin assignment (PLAZA 5.0)

Solute transport > porins > voltage-gated anion channel (VDAC) (31):
Asa0G01022 Asa3G00743 Asa5G01767 Asa0G01021 Asa5G04106 Asa5G03260 Asa2G06680 Asa6G01304 Asa0G01209 Asa0G05616 Asa5G03194 Asa7G00003 Asa5G03498 Asa5G05254 Asa1G00405 Asa5G04019 Asa6G01244 Asa6G04800 Asa2G06487 Asa4G05839 Asa8G01500 Asa1G02278 Asa5G03853 Asa3G03151 Asa0G01864
Asa5G00292 Asa6G03939 Asa6G00760 Asa3G03105 Asa7G06481 Asa3G02564

Solute transport > porins > outer membrane porin (OEP21) (1):
- Asa7G07316

Solute transport > porins > outer membrane porin (OEP23) (1):
Asa7G02428

Solute transport > porins > outer membrane porin (OEP24) (12):
- Asa0G01819
- Asa0G03191
- Asa0G03463
- Asa3G00830
- Asa3G03104
- Asa3G03152
- Asa4G00396
- Asa4G06416
- Asa5G02316
- Asa6G05636
- Asa7G04534
- Asa8G05909

Solute transport > porins > outer membrane porin (OEP37) (1):
Asa6G03682

Solute transport > porins > outer membrane porin (OEP40) (5):
Asa6G03955 Asa3G04342 Asa6G03367 Asa8G02068 Asa8G05283

Identifier: 24.4
Parent bin: Solute transport
Child terms with annotated genes: Solute transport > porins > voltage-gated anion channel (VDAC) (31); Solute transport > porins > outer membrane porin (OEP21) (1); Solute transport > porins > outer membrane porin (OEP23) (1); Solute transport > porins > outer membrane porin (OEP24) (12); Solute transport > porins > outer membrane porin (OEP37) (1); Solute transport > porins > outer membrane porin (OEP40) (5)
